UDP-alpha-D-xylose biosynthesis in Sphingomonas xinjiangensis

Class: Nucleotide-sugar biosynthesis. Proteins placed by automatic annotation (unreviewed entries).

Other members. Genes: FHT02_001746 (A0A840YE02)
